# Ras signaling pathway - Microtus oregoni (creeping vole)
KEGG pathway morg04014
Organism: Microtus oregoni (creeping vole) (Eukaryotes > Animals > Mammals > Rodents)
Genes are placed on KEGG's reference pathway by orthology. The organism may not use every step.
Class: Environmental Information Processing > Signal transduction

[Interactions and regulation (reference wiring, genes placed by orthology)]
  GDP binds Hras group (Hras, Kras, Nras, Mras, Rras, Rras2).
  Nf1 activates Hras group.
  Hras group activates Rassf1, Rassf5, Tiam1, Pik3ca group (Pik3ca, Pik3cb, Pik3r1, Pik3r2, 121441780 [PIK3CA_B_D], 121448116 [PIK3CA_B_D], 121448002 [PIK3R1_2_3]), Afdn, Raf1, Ralgds, Rgl1, Rgl2, Plce1, Rin1 and Ralbp1.
  Hras group inhibits Brap and Rapgef5.
  Rassf5 activates Stk4.
  Rassf1 activates Stk4 and Tiam1.
  Rassf1 binds Rassf5.
  Stk4 binds Stk4.
  Tiam1 activates Rac1 group (Rac1, Rac2, 121444055 [RAC3], 121444624 [RAC3]).
  Rac1 group activates Pak2 group (Pak2, Pak3, Pak4, Pak5, 121447291 [PAK1], 121458901 [PAK1], 121439805 [PAK3], 121465803 [PAK6]) and Rhoa/121439342 [RHOA].
  Pik3ca group activates Rac1 group.
  Pik3ca group activates Phosphatidylinositol-3,4,5-trisphosphate.
  Phosphatidylinositol-3,4,5-trisphosphate activates Tiam1 and Akt1/Akt3/Akt2.
  Akt1/Akt3/Akt2 activates Chuk group (Chuk, Ikbkb, 121437198 [IKBKG], 121440264 [IKBKG]).
  Akt1/Akt3/Akt2 inhibits Bad and Ralgapa1/Ralgapa2/Ralgapb by phosphorylation.
  Akt1/Akt3/Akt2 inhibits 121443306 [FOXO4]/121444968 [FOXO4].
  Bad inhibits Bcl2l1.
  Chuk group activates Nfkb1/Rela.
  Ralgapa1/Ralgapa2/Ralgapb inhibits Rala/Ralb.
  Rala/Ralb activates Mapk10/Mapk8/Mapk9, Exoc2, Pld1/Pld2 and Ralbp1.
  Exoc2 activates Tbk1.
  Tbk1 activates Rel.
  Ralbp1 activates Cdc42 and Rac1 group.
  Cdc42 activates Mapk10/Mapk8/Mapk9.
  121443306 [FOXO4]/121444968 [FOXO4] activates Faslg.
  Rgl2 activates Rala/Ralb.
  Rgl1 activates Rala/Ralb.
  Ralgds activates Rala/Ralb.
  Raf1 activates Map2k1/Map2k2 by phosphorylation.
  Map2k1/Map2k2 activates Mapk3/Mapk1 by phosphorylation.
  Mapk3/Mapk1 activates Pla1a group (Pla1a, Pla2g2c, Pla2g4c, Pla2g4a, Pla2g4f, Pla2g4d, Pla2g4e, Pla2g6, 121444849 [PLA2G], 121465529 [PLA2G4], 121454197 [PLA2G16]), 121449131 [ELK1]/121452930 [ELK1] and Ets1/Ets2.
  Rapgef5 activates Rap1b/121437958 [RAP1A]/121449757 [RAP1A].
  Brap inhibits Ksr1/Ksr2.
  Plce1 activates Diacylglycerol and D-myo-Inositol 1,4,5-trisphosphate.
  Diacylglycerol activates Prkca/Prkcb/Prkcg.
  Ralbp1 activates Arf6.
  Arf6 activates Rac1.
  Rin1 activates Abl1/Abl2 and Rab5a/Rab5b/Rab5c.
  Rasa1 group (Rasa1, Rasa2, Rasa3, Rasa4b, Syngap1, Rasal1, Rasal2, Rasal3) activates Hras group.
  Egf group (Egf, Tgfa, Fgf1, Fgf2, Fgf6, Fgf5, Fgf19, Fgf21, Fgf23, Ngf, Bdnf, Ntf3, Ntf4, Ins, Igf1, Igf2, Pdgfa, Pdgfb, Pdgfd, Pdgfc, Kitlg, Flt3lg, Vegfa, Vegfb, Pgf, Vegfd, Vegfc, Angpt1, Angpt2, Angpt4, Efna5, Efna3, Efna1, Efna4, Efna2, 121445340 [FGF1], 121457611 [FGF], 121458067 [FGF19], 121438069 [CSF1], 121444510 [FLT3LG], 121434777 [HGF], 121459077 [HGF]) activates Egfr group (Egfr, Fgfr1, Fgfr2, Fgfr4, Ngfr, Ntrk1, Insr, Igf1r, Pdgfra, Pdgfrb, Csf1r, Kit, Flt3, Flt1, Flt4, Kdr, Met, Tek, Epha2, 121436445 [FGFR3], 121444101 [FGFR3], 121445397 [FGFR3], 121445442 [FGFR3], 121445462 [FGFR3], 121445490 [FGFR3], 121445507 [FGFR3], 121445523 [FGFR3], 121459483 [FGFR3], 121445248 [PDGFRB]).
  Egfr group activates Shc1 group (Shc1, Shc2, Shc4, 121445583 [SHC1], 121445378 [SHC3], 121453450 [SHC3]).
  Shc1 group binds Grb2/121463365 [GRB2].
  Grb2/121463365 [GRB2] binds Gab1/121447346 [GAB2]/121458898 [GAB2] and Ptpn11 group (Ptpn11, 121444074 [PTPN11], 121445401 [PTPN11], 121445448 [PTPN11], 121445466 [PTPN11], 121445498 [PTPN11], 121445512 [PTPN11], 121445529 [PTPN11], 121446943 [PTPN11]).
  Grb2/121463365 [GRB2] activates Sos1/Sos2.
  Sos1/Sos2 activates Hras group.
  Htr7 activates Gnb2 group (Gnb2, Gnb3, Gnb4, Gnb5, Gng2, Gng3, Gng4, Gng5, Gng7, Gng8, Gng10, Gng11, Gng12, Gng14, Gng13, Gngt1, Gngt2, 121441334 [GNB1], 121443529 [GNB1], 121448045 [GNB1], 121432656 [GNG4], 121452966 [GNG5], 121447476 [GNG11], 121462469 [GNG13]).
  Htr7 indirectly activates 3',5'-Cyclic AMP and Calcium cation.
  3',5'-Cyclic AMP activates Prkacb/Prkaca.
  Prkacb/Prkaca activates Rasgrf1/Rasgrf2 by phosphorylation.
  Rasgrf1/Rasgrf2 activates Hras group.
  Gnb2 group activates Rasgrf1/Rasgrf2.
  Calcium cation activates Calml5 group (Calml5, Calm2, Calm1, Calm3, Calml4, 121432747 [CALM], 121462368 [CALM]).
  Calml5 group activates Rasgrf1/Rasgrf2.
  121450851 [ZAP70] activates Lat.
  Lat activates Plcg1/Plcg2.
  Plcg1/Plcg2 activates Diacylglycerol.
  Diacylglycerol indirectly activates Rasgrp1 group (Rasgrp1, Rasgrp2, Rasgrp3, Rasgrp4).
  Rasgrp1 group activates Hras group.
  GTP binds Hras group.
  Shoc2 binds Hras group and Raf1.
  Sos1/Sos2 activates Hras/Kras/Nras and Mras.
  Mras activates Rassf5, Pik3ca group, Afdn and Rapgef5.
  Hras/Kras/Nras activates Rassf5, Tiam1, Pik3ca group, Afdn, Raf1, Brap, Ralgds, Plce1 and Rin1.
  Rasgrp1 group activates Hras/Kras/Nras.
  Rasgrf1 activates Hras/Kras/Nras, Mras and Rras.
  Rras activates Rassf5, Pik3ca group, Raf1, Ralgds, Plce1 and Ralbp1.

[Genes]
  121441780: phosphatidylinositol 4,5-bisphosphate 3-kinase catalytic subunit delta isoform-like [K00922; EC 2.7.1.153]
  121448116: phosphatidylinositol 4,5-bisphosphate 3-kinase catalytic subunit delta isoform isoform X1 [K00922; EC 2.7.1.153]
  Pik3ca (121453059): phosphatidylinositol 4,5-bisphosphate 3-kinase catalytic subunit alpha isoform [K00922; EC 2.7.1.153]
  Pik3cb (121464321): phosphatidylinositol 4,5-bisphosphate 3-kinase catalytic subunit beta isoform isoform X1 [K00922; EC 2.7.1.153]
  121444849: phospholipase A2, minor isoenzyme-like [K01047; EC 3.1.1.4]
  Pla2g2c (121448610): putative inactive group IIC secretory phospholipase A2 [K01047; EC 3.1.1.4]
  Pld1 (121452721): phospholipase D1 isoform X1 [K01115; EC 3.1.4.4]
  Pld2 (121456999): phospholipase D2 isoform X1 [K01115; EC 3.1.4.4]
  Plcg1 (121460138): 1-phosphatidylinositol 4,5-bisphosphate phosphodiesterase gamma-1 isoform X1 [K01116; EC 3.1.4.11]
  Bad (121454562): bcl2-associated agonist of cell death isoform X1 [K02158]
  Calml5 (121432548): calmodulin-like protein 5 isoform X1 [K02183]
  121432747: calmodulin-like protein 3 [K02183]
  Calm2 (121432887): calmodulin-2 [K02183]
  Calm1 (121434435): calmodulin-1 [K02183]
  Calm3 (121449209): calmodulin-3 [K02183]
  121462368: calmodulin-1 [K02183]
  Calml4 (121465992): calmodulin-like protein 4 isoform X1 [K02183]
  Nfkb1 (121450269): nuclear factor NF-kappa-B p105 subunit isoform X1 [K02580]
  Ngf (121438019): nerve growth factor, beta [K02582]
  Ngfr (121456105): tumor necrosis factor receptor superfamily member 16 [K02583]
  121448002: phosphatidylinositol 3-kinase regulatory subunit gamma isoform X1 [K02649]
  Pik3r1 (121455952): phosphatidylinositol 3-kinase regulatory subunit alpha isoform X1 [K02649]
  Pik3r2 (121462841): phosphatidylinositol 3-kinase regulatory subunit beta [K02649]
  Prkca (121436286): protein kinase C alpha type [K02677; EC 2.7.11.13]
  Ets1 (121451646): protein C-ets-1 isoform X1 [K02678]
  Hras (121458090): GTPase HRas [K02833]
  Sos1 (121432861): son of sevenless homolog 1 isoform X1 [K03099]
  Sos2 (121452307): son of sevenless homolog 2 isoform X1 [K03099]
  Ntrk1 (121450738): neurotrophic tyrosine kinase receptor type 1 [K03176; EC 2.7.10.1]
  Htr7 (121454248): 5-hydroxytryptamine receptor 7 [K04163]
  Prkacb (121451033): cAMP-dependent protein kinase catalytic subunit beta isoform X1 [K04345; EC 2.7.11.11]
  Prkaca (121455756): cAMP-dependent protein kinase catalytic subunit alpha [K04345; EC 2.7.11.11]
  Gng12 (121434081): guanine nucleotide-binding protein G(I)/G(S)/G(O) subunit gamma-12 [K04347]
  Gng14 (121447130): putative guanine nucleotide-binding protein G(I)/G(S)/G(O) subunit gamma-14 [K04347]
  Rasgrf1 (121444752): Ras-specific guanine nucleotide-releasing factor 1 [K04349]
  Rasgrp1 (121465582): RAS guanyl-releasing protein 1 [K04350]
  Rasa1 (121455910): Ras GTPase-activating protein 1 [K04352]
  121437958: ras-related protein Rap-1A [K04353]
  121449757: ras-related protein Rap-1A [K04353]
  Bdnf (121465693): LOW QUALITY PROTEIN: brain-derived neurotrophic factor [K04355]
  Ntf3 (121440754): neurotrophin 3 [K04356]
  Egf (121466544): pro-epidermal growth factor [K04357]
  Fgf6 (121443542): fibroblast growth factor 6 [K04358]
  121457611: fibroblast growth factor 3-like [K04358]
  Fgf5 (121460852): fibroblast growth factor 5 isoform X1 [K04358]
  Pdgfa (121446311): platelet-derived growth factor subunit A [K04359]
  Egfr (121459895): epidermal growth factor receptor isoform X1 [K04361; EC 2.7.10.1]
  Fgfr1 (121462200): fibroblast growth factor receptor 1 isoform X1 [K04362; EC 2.7.10.1]
  Pdgfra (121460639): platelet-derived growth factor receptor alpha [K04363; EC 2.7.10.1]
  Grb2 (121436142): growth factor receptor-bound protein 2 [K04364]
  121463365: growth factor receptor-bound protein 2-like [K04364]
  Raf1 (121443425): RAF proto-oncogene serine/threonine-protein kinase isoform X1 [K04366; EC 2.7.11.1]
  Map2k1 (121466018): dual specificity mitogen-activated protein kinase kinase 1 [K04368; EC 2.7.12.2]
  Map2k2 (121459389): dual specificity mitogen-activated protein kinase kinase 2 [K04369; EC 2.7.12.2]
  Mapk3 (121458143): mitogen-activated protein kinase 3 [K04371; EC 2.7.11.24]
  Mapk1 (121464725): mitogen-activated protein kinase 1 [K04371; EC 2.7.11.24]
  121449131: ETS domain-containing protein Elk-1 [K04375]
  121452930: ETS domain-containing protein Elk-1-like [K04375]
  Faslg (121455415): tumor necrosis factor ligand superfamily member 6 [K04389]
  Rac1 (121464919): ras-related C3 botulinum toxin substrate 1 [K04392]
  Cdc42 (121448012): cell division control protein 42 homolog isoform X1 [K04393]
  121447291: serine/threonine-protein kinase PAK 1 [K04409; EC 2.7.11.1]
  121458901: serine/threonine-protein kinase PAK 1 [K04409; EC 2.7.11.1]
  Pak2 (121461945): serine/threonine-protein kinase PAK 2 [K04410; EC 2.7.11.1]
  Stk4 (121460152): serine/threonine kinase 4 [K04411]
  Mapk10 (121440925): mitogen-activated protein kinase 10 isoform X1 [K04440; EC 2.7.11.24]
  Mapk8 (121455025): mitogen-activated protein kinase 8 isoform X1 [K04440; EC 2.7.11.24]
  Mapk9 (121456117): mitogen-activated protein kinase 9 isoform X1 [K04440; EC 2.7.11.24]
  Akt1 (121434429): RAC-alpha serine/threonine-protein kinase [K04456; EC 2.7.11.1]
  Akt3 (121435875): RAC-gamma serine/threonine-protein kinase isoform X1 [K04456; EC 2.7.11.1]
  Akt2 (121449224): RAC-beta serine/threonine-protein kinase isoform X1 [K04456; EC 2.7.11.1]
  Chuk (121454691): inhibitor of nuclear factor kappa-B kinase subunit alpha isoform X1 [K04467; EC 2.7.11.10]
  121439342: transforming protein RhoA-like isoform X1 [K04513]
  Rhoa (121464173): transforming protein RhoA [K04513]
  Ins (121457317): insulin [K04526]
  Insr (121465153): insulin receptor isoform X1 [K04527; EC 2.7.10.1]
  121441334: guanine nucleotide-binding protein G(I)/G(S)/G(T) subunit beta-1-like [K04536]
  121443529: guanine nucleotide-binding protein G(I)/G(S)/G(T) subunit beta-1 [K04536]
  121448045: guanine nucleotide-binding protein G(I)/G(S)/G(T) subunit beta-1 [K04536]
  Gnb2 (121445292): guanine nucleotide-binding protein G(I)/G(S)/G(T) subunit beta-2 [K04537]
  Gnb4 (121452935): guanine nucleotide-binding protein subunit beta-4 isoform X1 [K04538]
  Gnb5 (121466217): guanine nucleotide-binding protein subunit beta-5 [K04539]
  Gng3 (121454312): guanine nucleotide-binding protein G(I)/G(S)/G(O) subunit gamma-3 [K04540]
  121432656: guanine nucleotide-binding protein G(I)/G(S)/G(O) subunit gamma-4 [K04541]
  Gng4 (121432753): guanine nucleotide-binding protein G(I)/G(S)/G(O) subunit gamma-4 [K04541]
  Gng5 (121447724): guanine nucleotide-binding protein G(I)/G(S)/G(O) subunit gamma-5 [K04542]
  121452966: guanine nucleotide-binding protein G(I)/G(S)/G(O) subunit gamma-5 [K04542]
  Gng7 (121459792): guanine nucleotide-binding protein G(I)/G(S)/G(O) subunit gamma-7 [K04543]
  Gng8 (121450195): guanine nucleotide-binding protein G(I)/G(S)/G(O) subunit gamma-8 [K04544]
  Gng10 (121451544): guanine nucleotide-binding protein G(I)/G(S)/G(O) subunit gamma-10 [K04545]
  121447476: guanine nucleotide-binding protein G(I)/G(S)/G(O) subunit gamma-11 [K04546]
  Gng11 (121463435): guanine nucleotide-binding protein G(I)/G(S)/G(O) subunit gamma-11 [K04546]
  121462469: guanine nucleotide-binding protein G(I)/G(S)/G(O) subunit gamma-13 [K04547]
  Gng13 (121463952): guanine nucleotide-binding protein G(I)/G(S)/G(O) subunit gamma-13 [K04547]
  Gngt1 (121463507): guanine nucleotide-binding protein G(T) subunit gamma-T1 [K04548]
  Gngt2 (121456481): guanine nucleotide-binding protein G(I)/G(S)/G(O) subunit gamma-T2 [K04549]
  Bcl2l1 (121460139): bcl-2-like protein 1 [K04570]
  Rela (121454688): transcription factor p65 isoform X1 [K04735]
  Igf1r (121453621): insulin-like growth factor 1 receptor isoform X1 [K05087; EC 2.7.10.1]
  Pdgfrb (121440622): platelet-derived growth factor receptor beta isoform X1 [K05089; EC 2.7.10.1]
  121445248: platelet-derived growth factor receptor beta isoform X1 [K05089; EC 2.7.10.1]
  Csf1r (121440628): macrophage colony-stimulating factor 1 receptor [K05090; EC 2.7.10.1]
  Kit (121460800): proto-oncogene tyrosine-protein kinase Kit [K05091; EC 2.7.10.1]
  Flt3 (121464998): fms-related tyrosine kinase 3 [K05092; EC 2.7.10.1]
  Fgfr2 (121457506): fibroblast growth factor receptor 2 isoform X1 [K05093; EC 2.7.10.1]
  121436445: fibroblast growth factor receptor 3 [K05094; EC 2.7.10.1]
  121444101: fibroblast growth factor receptor 3 [K05094; EC 2.7.10.1]
  121445397: fibroblast growth factor receptor 3 [K05094; EC 2.7.10.1]
  121445442: fibroblast growth factor receptor 3 [K05094; EC 2.7.10.1]
  121445462: fibroblast growth factor receptor 3 [K05094; EC 2.7.10.1]
  121445490: fibroblast growth factor receptor 3 [K05094; EC 2.7.10.1]
  121445507: fibroblast growth factor receptor 3 [K05094; EC 2.7.10.1]
  121445523: fibroblast growth factor receptor 3 [K05094; EC 2.7.10.1]
  121459483: fibroblast growth factor receptor 3 [K05094; EC 2.7.10.1]
  Fgfr4 (121453266): fibroblast growth factor receptor 4 [K05095; EC 2.7.10.1]
  Flt1 (121464791): FMS-like tyrosine kinase 1 [K05096; EC 2.7.10.1]
  Flt4 (121456416): FMS-like tyrosine kinase 4 [K05097; EC 2.7.10.1]
  Kdr (121460877): vascular endothelial growth factor receptor 2 isoform X1 [K05098; EC 2.7.10.1]
  Met (121463319): hepatocyte growth factor receptor [K05099; EC 2.7.10.1]
  Epha2 (121448366): Eph receptor A2 [K05103; EC 2.7.10.1]
  Tek (121448096): endothelial-specific receptor tyrosine kinase [K05121; EC 2.7.10.1]
  Grin1 (121462706): glutamate receptor ionotropic, NMDA 1 isoform X1 [K05208]
  Grin2a (121463917): glutamate receptor ionotropic, NMDA 2A [K05209]
  Grin2b (121433987): glutamate receptor ionotropic, NMDA 2B [K05210]
  Tbk1 (121461912): serine/threonine-protein kinase TBK1 [K05410; EC 2.7.11.10]
  Vegfa (121450557): vascular endothelial growth factor A isoform X1 [K05448]
  Vegfd (121439502): vascular endothelial growth factor C/D [K05449]
  Vegfc (121462329): vascular endothelial growth factor C/D [K05449]
  Pdgfd (121451729): platelet derived growth factor C/D [K05450]
  Pdgfc (121452866): platelet derived growth factor C/D [K05450]
  121438069: macrophage colony-stimulating factor 1-like isoform X1 [K05453]
  121444510: fms-related tyrosine kinase 3 ligand [K05454]
  Flt3lg (121448528): fms-related tyrosine kinase 3 ligand [K05454]
  Igf1 (121461353): insulin-like growth factor I isoform X1 [K05459]
  121434777: hepatocyte growth factor isoform X1 [K05460]
  121459077: hepatocyte growth factor-like isoform X1 [K05460]
  Kitlg (121458303): KIT ligand [K05461]
  Efna5 (121433472): ephrin-A [K05462]
  Efna3 (121450270): ephrin-A [K05462]
  Efna1 (121450330): ephrin-A [K05462]
  Efna4 (121450843): ephrin-A [K05462]
  Efna2 (121459528): ephrin-A [K05462]
  Angpt1 (121437638): angiopoietin 1 [K05465]
  Angpt2 (121462283): angiopoietin 2 [K05466]
  Angpt4 (121460199): angiopoietin 4 [K05467]
  Afdn (121466553): afadin [K05702]
  Tiam1 (121465285): T-lymphoma invasion and metastasis-inducing protein 1 isoform X1 [K05731]
  121439805: serine/threonine-protein kinase PAK 3-like [K05733; EC 2.7.11.1]
  Pak3 (121444017): serine/threonine-protein kinase PAK 3 isoform X1 [K05733; EC 2.7.11.1]
  Pak4 (121450019): serine/threonine-protein kinase PAK 4 [K05734; EC 2.7.11.1]
  121465803: serine/threonine-protein kinase PAK 6 [K05735; EC 2.7.11.1]
  Pak5 (121460477): serine/threonine-protein kinase PAK 5 isoform X1 [K05736; EC 2.7.11.1]
  Plcg2 (121447066): 1-phosphatidylinositol 4,5-bisphosphate phosphodiesterase gamma-2 [K05859; EC 3.1.4.11]
  Plce1 (121454109): 1-phosphatidylinositol 4,5-bisphosphate phosphodiesterase epsilon-1 [K05860; EC 3.1.4.11]
  121445583: SHC-transforming protein 1-like [K06279]
  Shc1 (121450478): SHC-transforming protein 1 isoform X1 [K06279]
  Abl1 (121462621): abelson tyrosine-protein kinase 1 [K06619; EC 2.7.10.2]
  Ikbkb (121462326): inhibitor of nuclear factor kappa-B kinase subunit beta [K07209; EC 2.7.11.10]
  121437198: inhibitor of nuclear factor kappa-B kinase subunit gamma [K07210]
  121440264: inhibitor of nuclear factor kappa-B kinase subunit gamma [K07210]
  121444074: LOW QUALITY PROTEIN: tyrosine-protein phosphatase non-receptor type 11-like [K07293; EC 3.1.3.48]
  121445401: tyrosine-protein phosphatase non-receptor type 11-like [K07293; EC 3.1.3.48]
  121445448: tyrosine-protein phosphatase non-receptor type 11-like [K07293; EC 3.1.3.48]
  121445466: tyrosine-protein phosphatase non-receptor type 11-like [K07293; EC 3.1.3.48]
  121445498: tyrosine-protein phosphatase non-receptor type 11-like [K07293; EC 3.1.3.48]
  121445512: tyrosine-protein phosphatase non-receptor type 11-like [K07293; EC 3.1.3.48]
  121445529: tyrosine-protein phosphatase non-receptor type 11-like [K07293; EC 3.1.3.48]
  Ptpn11 (121445850): tyrosine-protein phosphatase non-receptor type 11 isoform X1 [K07293; EC 3.1.3.48]
  121446943: LOW QUALITY PROTEIN: tyrosine-protein phosphatase non-receptor type 11-like [K07293; EC 3.1.3.48]
  121450851: tyrosine-protein kinase ZAP-70 [K07360; EC 2.7.10.2]
  Lat (121457992): linker for activation of T-cells family member 1 isoform X1 [K07362]
  Gnb3 (121437224): guanine nucleotide-binding protein G(I)/G(S)/G(T) subunit beta-3 [K07825]
  Gng2 (121438645): guanine nucleotide-binding protein G(I)/G(S)/G(O) subunit gamma-2 [K07826]
  Kras (121466497): GTPase KRas isoform X1 [K07827]
  Nras (121437938): GTPase NRas [K07828]
  Rras (121456962): ras-related protein R-Ras isoform X1 [K07829]
  Rras2 (121457996): ras-related protein R-Ras2 [K07830]
  Mras (121464286): ras-related protein M-Ras isoform X1 [K07831]
  Rala (121432722): ras-related protein Ral-A [K07834]
  Ralb (121446581): ras-related protein Ral-B [K07835]
  Rap1b (121461538): ras-related protein Rap-1b [K07836]
  Rac2 (121461239): ras-related C3 botulinum toxin substrate 2 [K07860]
  121444055: Ras-related C3 botulinum toxin substrate 3 [K07861]
  121444624: Ras-related C3 botulinum toxin substrate 3 [K07861]
  Rab5a (121450580): ras-related protein Rab-5A [K07887]
  Rab5b (121459215): ras-related protein Rab-5B [K07888]
  Rab5c (121442499): ras-related protein Rab-5C [K07889]
  Arf6 (121452281): ADP-ribosylation factor 6 [K07941]
  Rassf5 (121446373): ras association domain-containing protein 5 isoform X1 [K08015]
  Rapgef5 (121438453): Rap guanine nucleotide exchange factor 5 [K08019]
  Nf1 (121456405): neurofibromin 1 [K08052]
  Rasa2 (121464385): Ras GTPase-activating protein 2 [K08053]
  121447346: GRB2-associated-binding protein 2 [K08091]
  121458898: GRB2-associated-binding protein 2 [K08091]
  Ralgds (121462907): ral guanine nucleotide dissociation stimulator [K08732]
  Ralbp1 (121433436): ralA-binding protein 1 [K08773]
  Tgfa (121435991): LOW QUALITY PROTEIN: protransforming growth factor alpha [K08774]
  Abl2 (121454945): abelson tyrosine-protein kinase 2 [K08887; EC 2.7.10.2]
  Rel (121459197): proto-oncogene c-Rel isoform X1 [K09254]
  Gab1 (121455737): GRB2-associated-binding protein 1 isoform X1 [K09593]
  Rassf1 (121464451): Ras association domain-containing protein 1 [K09850]
  Brap (121446092): BRCA1-associated protein [K10632; EC 2.3.2.27]
  Rasgrf2 (121455820): Ras-specific guanine nucleotide-releasing factor 2 [K12326]
  121443306: forkhead box protein O4-like [K12358]
  121444968: forkhead box protein O4 [K12358]
  Rasgrp2 (121454202): RAS guanyl-releasing protein 2 isoform X1 [K12361]
  Rasgrp3 (121433070): ras guanyl-releasing protein 3 isoform X1 [K12362]
  Rasgrp4 (121449592): RAS guanyl-releasing protein 4 isoform X1 [K12363]
  Rasa3 (121462389): Ras GTPase-activating protein 3 [K12380]
  Ntf4 (121451072): neurotrophin 4 [K12457]
  Pla1a (121461844): phosphatidylserine sn-1 acylhydrolase [K13618; EC 3.1.1.111]
  Igf2 (121457933): insulin-like growth factor 2 [K13769]
  Ksr1 (121456226): kinase suppressor of Ras 1 [K14958]
  Pla2g4c (121449910): cytosolic phospholipase A2 gamma [K16342; EC 3.1.1.4]
  Pla2g4a (121455158): cytosolic phospholipase A2 [K16342; EC 3.1.1.4]
  121465529: cytosolic phospholipase A2 [K16342; EC 3.1.1.4]
  Pla2g4f (121465746): cytosolic phospholipase A2 zeta isoform X1 [K16342; EC 3.1.1.4]
  Pla2g4d (121465816): cytosolic phospholipase A2 delta [K16342; EC 3.1.1.4]
  Pla2g4e (121465889): cytosolic phospholipase A2 epsilon isoform X1 [K16342; EC 3.1.1.4]
  Pla2g6 (121461167): 85/88 kDa calcium-independent phospholipase A2 isoform X1 [K16343; EC 3.1.1.4]
  121454197: HRAS-like suppressor 3 [K16817; EC 3.1.1.32, 3.1.1.4]
  Vegfb (121453918): vascular endothelial growth factor B [K16858]
  Pgf (121452413): placenta growth factor [K16859]
  Pdgfb (121461545): platelet-derived growth factor subunit B [K17386]
  Shc2 (121459499): SHC-transforming protein 2 [K17447]
  121445378: SHC-transforming protein 3-like [K17448]
  121453450: SHC-transforming protein 3 [K17448]
  Shc4 (121465649): SHC-transforming protein 4 isoform X1 [K17449]
  Rasa4b (121446089): Ras GTPase-activating protein 4 [K17630]
  Syngap1 (121435222): Ras/Rap GTPase-activating protein SynGAP [K17631]
  Rasal1 (121445958): RAS protein activator-like 1 [K17632]
  Rasal2 (121455172): RAS protein activator-like 2 [K17633]
  Rasal3 (121432421): RAS protein activator-like 3 [K17634]
  Rgl1 (121455081): ral guanine nucleotide dissociation stimulator-like 1 [K17635]
  Rgl2 (121435233): ral guanine nucleotide dissociation stimulator-like 2 [K17636]
  Exoc2 (121434099): exocyst complex component 2 [K17637]
  Rin1 (121454686): ras and Rab interactor 1 [K17638]
  121445340: fibroblast growth factor 1 [K18496]
  Fgf1 (121453630): fibroblast growth factor 1 [K18496]
  Fgf2 (121452838): fibroblast growth factor 2 [K18497]
  Ksr2 (121445889): kinase suppressor of Ras 2 [K18529; EC 2.7.11.1]
  Shoc2 (121454303): leucine-rich repeat protein SHOC2 [K19613]
  Prkcb (121458065): protein kinase C beta type [K19662; EC 2.7.11.13]
  Prkcg (121449728): protein kinase C gamma type [K19663; EC 2.7.11.13]
  Ets2 (121461763): protein C-ets-2 [K21932]
  Fgf23 (121436284): fibroblast growth factor 23 [K22428]
  Fgf21 (121453707): fibroblast growth factor 21 [K22429]
  Fgf19 (121454665): fibroblast growth factor 19 [K22603]
  121458067: fibroblast growth factor 19 [K22603]
  Ralgapa1 (121452394): ral GTPase-activating protein subunit alpha-1 isoform X1 [K25768]
  Ralgapa2 (121460130): ral GTPase-activating protein subunit alpha-2 isoform X1 [K25768]
  Ralgapb (121459973): ral GTPase-activating protein subunit beta isoform X1 [K25769]
